# Cationic antimicrobial peptide (CAMP) resistance - Staphylococcus warneri
KEGG pathway swa01503
Organism: Staphylococcus warneri (Prokaryotes > Bacteria > Bacilli > Staphylococcus)
The steps and any description are KEGG's general ones. This genome's genes are matched to them by orthology.
Class: Human Diseases > Drug resistance: antimicrobial

Cationic antimicrobial peptides (CAMPs) play an important role in host defense against microbial infection and are key components of the innate immune response. These are found among all classes of life ranging from prokaryotes to humans. In addition to the natural peptides, thousands of synthetic variants have been produced. CAMPs weaken the integrity of the bacterial inner and outer membranes and subsequently kill bacterial cells. On the other hand, bacteria have developed a number of mechanisms against CAMPs. These resistance mechanisms include decreased affinity to CAMPs by substitution of anionic cell surface constituents with cationic molecules; biosynthesis and crosslinking of cell envelope components; external trapping mechanisms that bind or neutralize the CAMPs by direct secretion of proteins, or the release of CAMPs binding molecules from the host cell surface; membrane efflux pumps; and production of peptidases.

Interactions and regulation (reference wiring, genes placed by orthology):
- Key: -> activation, -| inhibition, => induced expression, =| repressed expression, --- binding, -+- dissociation, ..> indirect effect, -/- lost interaction, ... state change.
- Polymyxin B (INN) -> A284_10035 [graS]
- A284_10035 [graS] -> A284_10040 [graR]
- A284_10040 [graR] => A284_09080 [dltA]; A284_09075 [dltB]; A284_09070 [dltC]; A284_09065 [dltD]; A284_06835 [mprF]; A284_10030 [vraF]; A284_10025 [vraG]
- A284_09065 [dltD] --- A284_09075 [dltB]
- A284_01205 [aur] -| LL-37
- A284_10025 [vraG] --- A284_10030 [vraF]
- A284_09070 [dltC] --- D-Alanine

Genes:
- A284_05585: N-acetylmuramoyl-L-alanine amidase [K01448; EC 3.5.1.28]
- A284_05145: putative protease [K04771; EC 3.4.21.107]
- A284_08665: serine protease [K04771; EC 3.4.21.107]
- A284_10035: sensor histidine kinase [K19077; EC 2.7.13.3]
- A284_10040: response regulator [K19078]
- A284_09080: D-alanine--poly(phosphoribitol) ligase subunit 1 [K03367; EC 6.1.1.13]
- A284_09075: DltB membrane protein [K03739]
- A284_09070: D-alanine--poly(phosphoribitol) ligase subunit 2 [K14188; EC 6.1.1.13]
- A284_09065: putative lipoteichoic acid biosynthesis protein [K03740]
- A284_06835: FmtC (MrpF) protein [K14205; EC 2.3.2.3]
- A284_10030: putative ABC transporter protein [K19079]
- A284_10025: ABC transporter permease [K19080]
- A284_01205: zinc metalloproteinase aureolysin [K01401; EC 3.4.24.29]

Modules complete in this genome:
- Cationic antimicrobial peptide (CAMP) resistance, dltABCD operon (M00725)
- Cationic antimicrobial peptide (CAMP) resistance, lysyl-phosphatidylglycerol (L-PG) synthase MprF (M00726)
- Cationic antimicrobial peptide (CAMP) resistance, VraFG transporter (M00730)
